CXCL11
Organism: Sus scrofa

Receptors in cell-cell communication lists:
ACKR1: listed by ConnectomeDB2025; inferred from the human pair; PMID 15358176
ACKR3: listed by ConnectomeDB2025; inferred from the human pair; PMID 16940167, 27875312, 29180449
CCR3: listed by ConnectomeDB2025; inferred from the human pair; PMID 11110785
CCR5: listed by ConnectomeDB2025; inferred from the human pair; PMID 15178708
CXCR3: listed by ConnectomeDB2025; inferred from the human pair; PMID 10556837, 12884299, 15273303, 15761110, 9625760